Pathway: Biosynthesis of unsaturated fatty acids - Peterkaempfera bronchialis
KEGG pathway stri01040
Organism: Peterkaempfera bronchialis (Prokaryotes > Bacteria > Actinomycetota > Peterkaempfera)
Genes are placed on KEGG's reference pathway by orthology. The organism may not use every step.
Class: Metabolism > Lipid metabolism

Reactions:
* Palmitoyl-CoA => Hexadecanoic acid. Palmitoyl-CoA + H2O <=> CoA + Hexadecanoic acid (R01274, EC 3.1.2.20). Catalysed by acyl-CoA thioesterase II: C7M71_024765, C7M71_000670, C7M71_004755.
* Octadecanoyl-[acyl-carrier protein] => Oleoyl-[acyl-carrier protein]. Octadecanoyl-[acyl-carrier protein] + 2 Reduced ferredoxin + Oxygen + 2 H+ <=> Oleoyl-[acyl-carrier protein] + 2 Oxidized ferredoxin + 2 H2O (R03370, EC 1.14.19.2). Catalysed by acyl-[acyl-carrier protein] desaturase: C7M71_022925.
* Stearoyl-CoA => Oleoyl-CoA. Stearoyl-CoA + 2 Ferrocytochrome b5 + Oxygen + 2 H+ <=> Oleoyl-CoA + 2 Ferricytochrome b5 + 2 H2O (R02222, EC 1.14.19.1). Catalysed by stearoyl-CoA desaturase (Delta-9 desaturase): C7M71_018770.
* Palmitoyl-CoA => Palmitoleoyl-CoA. Palmitoyl-CoA + 2 Ferrocytochrome b5 + Oxygen + 2 H+ <=> Palmitoleoyl-CoA + 2 Ferricytochrome b5 + 2 H2O (R12173, EC 1.14.19.1). Catalysed by stearoyl-CoA desaturase (Delta-9 desaturase): C7M71_018770.
